Organism: Paraburkholderia atlantica. Proteins placed by automatic annotation (unreviewed entries).

Member: glycerol-3-phosphate dehydrogenase [NAD(P)(+)] (EC 1.1.1.94); glycerol-3-phosphate dehydrogenase (NAD(+)) (EC 1.1.1.8). Genes: gpsA (HDG40_005528, A0A7W8QCC4)
  sn-glycerol 3-phosphate + NAD(+) = dihydroxyacetone phosphate + NADH + H(+) [RHEA:11092]
  sn-glycerol 3-phosphate + NADP(+) = dihydroxyacetone phosphate + NADPH + H(+) [RHEA:11096]

Pathway: glycerophospholipid metabolism (membrane lipid metabolism) in Paraburkholderia atlantica.
